A KEGG organism pathway
Organism: Photobacterium ganghwense (Prokaryotes > Bacteria > other Gammaproteobacteria > Photobacterium)
Derived from the reference map by orthology, which does not show that the pathway is active here.
Only part of this genome's gene assignments is listed here.

Reaction sequence 1
Step 1: L-Glutamate => gamma-L-Glutamyl-L-cysteine. ATP + L-Glutamate + L-Cysteine <=> ADP + Orthophosphate + gamma-L-Glutamyl-L-cysteine (R00894, EC 6.3.2.2). Catalysed by glutamate---cysteine ligase: FH974_02735.
Step 2: gamma-L-Glutamyl-L-cysteine => Glutathione. ATP + gamma-L-Glutamyl-L-cysteine + Glycine <=> ADP + Orthophosphate + Glutathione (R00497, EC 6.3.2.3). Catalysed by glutathione synthase: gshB (FH974_02300), gshB (FH974_17465).

Further reactions
  5-Oxoproline => L-Glutamate. ATP + 5-Oxoproline + 2 H2O <=> ADP + Orthophosphate + L-Glutamate (R00251, EC 3.5.2.9). Catalysed by 5-oxoprolinase (ATP-hydrolysing) subunit A: FH974_06345, FH974_18025.
  NADPH + Glutathione disulfide => NADP+ + Glutathione. 2 Glutathione + NADP+ <=> Glutathione disulfide + NADPH + H+ (R00115, EC 1.8.1.7). Catalysed by glutathione reductase (NADPH): gorA (FH974_00295).
  Glutathione => Glutathione disulfide. Hydrogen peroxide + 2 Glutathione <=> Glutathione disulfide + 2 H2O (R00274, EC 1.11.1.9). Catalysed by glutathione peroxidase: FH974_07350, FH974_18285.
  Glutathione => Cys-Gly + L-Glutamate. Glutathione + H2O <=> Cys-Gly + L-Glutamate (R00494, EC 3.4.19.13). Catalysed by gamma-glutamyltranspeptidase / glutathione hydrolase: ggt (FH974_15425).
  Cys-Gly => Glycine + L-Cysteine. Cys-Gly + H2O <=> L-Cysteine + Glycine (R00899, EC 3.4.11.1, 3.4.11.2, 3.4.11.23). Catalysed by leucyl aminopeptidase: pepA (FH974_13555); aminopeptidase N: pepN (FH974_07990); PepB aminopeptidase: pepB (FH974_12350), pepB (FH974_12355).
  Glutathione + L-Amino acid => (5-L-Glutamyl)-L-amino acid + Cys-Gly. Glutathione + L-Amino acid <=> Cys-Gly + (5-L-Glutamyl)-L-amino acid (R01262, EC 2.3.2.2). Catalysed by gamma-glutamyltranspeptidase / glutathione hydrolase: ggt.
  RX + Glutathione => R-S-Glutathione. RX + Glutathione <=> Halide + R-S-Glutathione (R03522, EC 2.5.1.18). Catalysed by glutathione S-transferase: FH974_02140, FH974_10740, FH974_12785, FH974_17645, FH974_18635, FH974_18900, FH974_23070.
  R-S-Glutathione => R-S-Cysteinylglycine + L-Glutamate. R-S-Glutathione + H2O <=> R-S-Cysteinylglycine + L-Glutamate (R03916, EC 2.3.2.2). Catalysed by gamma-glutamyltranspeptidase / glutathione hydrolase: ggt.
  R-S-Cysteinylglycine => S-Substituted L-cysteine + Glycine. R-S-Cysteinylglycine + H2O <=> S-Substituted L-cysteine + Glycine (R04951, EC 3.4.11.1, 3.4.11.2, 3.4.11.23). Catalysed by leucyl aminopeptidase: pepA; aminopeptidase N: pepN; PepB aminopeptidase: pepB.
  Glutathione => Glutathione disulfide. 2 Glutathione + ROOH <=> Glutathione disulfide + H2O + ROH (R12578, EC 1.11.1.27). Catalysed by glutathione-dependent peroxiredoxin: FH974_01045; glutaredoxin/glutathione-dependent peroxiredoxin: FH974_22885.
  NADP+ => NADPH. Isocitrate + NADP+ <=> 2-Oxoglutarate + CO2 + NADPH + H+ (R00267, EC 1.1.1.42). Catalysed by isocitrate dehydrogenase: icd (FH974_10420).
  NADP+ => NADPH. 6-Phospho-D-gluconate + NADP+ <=> D-Ribulose 5-phosphate + CO2 + NADPH + H+ (R01528, EC 1.1.1.44). Catalysed by 6-phosphogluconate dehydrogenase: gnd (FH974_06810).
  NADP+ => NADPH. beta-D-Glucose 6-phosphate + NADP+ <=> D-Glucono-1,5-lactone 6-phosphate + NADPH + H+ (R02736, EC 1.1.1.363, 1.1.1.49). Catalysed by glucose-6-phosphate 1-dehydrogenase: FH974_06800.
  L-Ornithine => Putrescine. L-Ornithine <=> Putrescine + CO2 (R00670, EC 4.1.1.17). Catalysed by ornithine decarboxylase: FH974_23080.

Name of this pathway: Glutathione metabolism - Photobacterium ganghwense
KEGG pathway pgh00480
Class: Metabolism > Metabolism of other amino acids

Modules complete in this genome
  Glutathione biosynthesis, glutamate => glutathione (M00118)
